Organism: Actinidia rufa. Proteins placed by automatic annotation (unreviewed entries).

Sub-pathway: spermidine from putrescine
Step 1 of 1: spermidine synthase (EC 2.5.1.16). Genes: Acr_06g0002400 (A0A7J0EPS1), Acr_29g0004230 (A0A7J0HE67)
  S-adenosyl 3-(methylsulfanyl)propylamine + putrescine = S-methyl-5'-thioadenosine + spermidine + H(+) [RHEA:12721]

Pathway: spermidine biosynthesis (amine and polyamine biosynthesis) in Actinidia rufa.
